Ascocoryne sarcoides NRRL50072 (Ascsa1)

Carbohydrate-active enzymes of this genome, by CAZy family (JGI protein ids).
Taxonomy ID: 1016881
Lineage: cellular organisms; Eukaryota; Opisthokonta; Fungi; Dikarya; Ascomycota; saccharomyceta; Pezizomycotina; leotiomyceta; sordariomyceta; Leotiomycetes; Helotiales; Gelatinodiscaceae; Ascocoryne; Ascocoryne sarcoides
PMID: 22396667
Glycoside Hydrolases (GH) in 265 proteins; GlycosylTransferases (GT) in 100 proteins; Polysaccharide Lyases (PL) in 2 proteins; Carbohydrate Esterases (CE) in 23 proteins; Auxiliary Activitys (AA) in 36 proteins; Carbohydrate-Binding Modules (CBM) in 65 proteins

GH1
  398
  3577
  7945
  54
GH2
  8611
  7073
  2312
  1542
  9910
  8963
GH3
  6207
  9722
  2620
  2310
  9205
  8368
  7757
  276
  8259
  7066
  7225
  244
  4077
  7714
  5195
GH5
  7411
  9963
  4781
  3701
  9548
  4389
  3604
  8964
  6156
  1139
  6099
  3649
  8800
  2308
  3291
GH5+CBM1
  7011
GH6
  4047
GH7
  676
  5074
GH7+CBM1
  7427
  9671
  9718
GH10
  427
  5315
  1611
GH10+CBM1
  6891
GH11+CBM1
  2233
  8252
GH12+CBM1
  10127
GH13
  7001
  1458
  3375
GH13+CBM20
  2351
GH13+GH133
  7836
GH15
  7704
GH15+CBM20
  3969
  6546
GH16
  588
  1561
  6669
  687
  9730
  8605
  4897
  9021
  9074
  8641
  10497
  101
  5162
  2820
  4852
  3920
  9964
  6195
  7543
  7741
  6370
GH17
  6137
  4334
  535
  7962
  5785
  2426
GH18
  6551
  4325
  7181
  2155
  9913
  2960
  8436
GH18+CBM1
  1808
  4686
  8260
GH18+CBM18
  10128
GH18+CBM18+CBM18
  5491
GH20
  7745
GH27
  7593
  8427
  5634
GH27+CBMnc
  6102
GH28
  6440
  2674
  7457
  5223
  3033
  9676
  7101
  8424
  9452
GH29
  10437
GH30
  2352
  4120
GH31
  8754
  8445
  2309
  6215
GH32
  1540
GH35
  14
  5513
  3398
  4015
  45
GH36
  10059
  4563
GH37
  911
GH38
  7839
GH39
  1613
  6725
  2301
GH43
  5287
  2
  1119
  3145
  2338
GH43+CBM35
  10179
GH45
  1461
  6141
GH45+CBM1
  3123
GH47
  8584
  2744
  4320
  6171
  8209
  8406
  5052
  8715
  8714
  7314
GH51
  6377
  3546
  6096
GH53
  1792
GH54+CBM42
  1396
GH55
  5831
  359
  6658
  5122
  1779
GH62
  9190
GH63
  7553
  5321
  7554
GH64
  10224
  7043
GH64+CBM6
  5830
GH65+CBMnc
  593
GH71
  9965
  498
  7841
GH72
  1244
  8776
  9938
  6686
  6724
GH72+CBM43
  7290
  4337
GH74+CBM1
  90
GH75
  4771
GH76
  9305
  2399
  537
  4466
  3182
  9725
  1293
  1122
  10348
GH78
  8255
  10126
  3597
  10207
  10410
  2709
GH79
  10075
GH81
  3318
GH81+CBM92
  3830
GH88
  716
GH89
  2411
GH92
  456
  10132
  10134
  2180
GH93
  4634
  3397
  5816
GH95
  3579
GH106
  10243
GH114
  718
GH115
  7395
GH125
  2609
  4088
  2945
GH127
  1614
GH128
  8364
  439
  1818
  7698
  7338
  8655
  3471
  587
  9033
GH131
  1297
GH131+CBM1
  937
GH132
  1559
  8105
GH135
  5175
GH140
  4398
GH142
  8059
GH152
  9366
GH154
  5207
GH195
  1178
GHnc
  8711
  3337
  5123
  2675
  489
  6229
  10447
  1246
  7399
  1010
  6104
  4121
  6687
  8156
  7976
GHnc+CBM50
  5766
GHnc+CBM50+CBM50
  3037
GT1
  570
  6189
  1041
  1403
  7287
  4485
  8831
GT2
  3559
  4718
  3987
  549
  1145
  2146
  7057
  7964
  3988
  3383
  4531
  959
  1496
GT3
  8667
GT4
  9298
  1099
  3272
  6709
  3707
GT8
  7550
  5322
  6302
  290
  1654
GT15
  4013
  2647
  10611
  8471
  2646
GT17
  9013
GT20
  4296
  4621
  8353
GT21
  3469
GT22
  5534
  7750
  6815
  1388
GT24
  4538
GT25
  9960
GT31
  2283
  34
  1163
  2713
GT32
  4809
  5986
  7301
  5396
  5216
  10294
  9591
  7003
GT33
  1552
GT34
  6383
  9019
GT35
  1303
GT39
  2191
  8924
  3042
GT41
  156
GT48
  4336
GT50
  10265
GT57
  5748
  2970
GT58
  3998
GT59
  3504
GT62
  8320
  773
  3963
GT66
  3027
GT69
  1833
  4755
  5644
  3016
GT71
  4515
  19
  10232
  8477
GT76
  3261
GT90
  4206
  10558
  5537
GTnc
  9763
  1929
  3962
  9075
  5161
  586
  910
  9762
  9731
  5771
  8759
PL1
  5639
PL4
  5148
CE1
  2247
  2121
CE1+CBM1
  4677
CE3+CBM1
  4547
CE4
  1970
CE5
  9889
  6173
  1504
CE5+CBM1
  5343
CE8
  1112
  6471
CE9
  6260
  2619
CE12
  10231
CE15
  6573
CE16
  1345
  2906
CEnc
  7312
  5971
AA1
  591
  3004
  1107
  1394
  6454
  501
  10115
  1232
AA2
  4953
  8301
AA3
  3877
  8746
  3394
  500
  10570
  9050
AA5
  9485
  7410
  9073
AA6
  7819
AA7
  1538
  10655
AA8+AA3+CBM1
  3127
AA9
  9858
  10110
  1520
AA9+CBM1
  8540
  10055
AA9+CBM18
  3692
AA11
  8733
  3632
  4186
AA12
  2683
AA16
  1688
CBM1
  2421
  10481
  1841
CBM1+CE16
  2248
CBM1+GH3
  8713
CBM1+GH5
  6356
  8760
  5376
  9171
CBM1+GH6
  6355
CBM18
  5116
CBM18+CBM18
  3099
CBM18+CBM18+CBM18+AA5
  2217
CBM18+CBM18+CBM18+CE4
  5515
  2524
CBM18+CE4+CBM18+CBM18
  5626
CBM18+GH16
  9300
CBM21
  4855
CBM35+CBM35+GH26+CBM1
  1105
CBM48
  969
  5420
CBM48+GH13
  9101
CBM50
  9120
  1423
  5587
  10335
  4647
CBM63
  2071